MapMan bin: Protein modification > dephosphorylation > protein serine/threonine protein phosphatase activities > FCP aspartate-based protein phosphatase activities > subcluster J protein phosphatase
Species: Solanum tuberosum
Database: MapMan bin assignment (Mercator4 v7, UniTato)
Identifier: 18.5.1.3.8
Parent bin: Protein modification > dephosphorylation > protein serine/threonine protein phosphatase activities > FCP aspartate-based protein phosphatase activities

Genes assigned to this bin (1):
- Soltu.DM.01G042760
